Clusters of the STRING functional association network
Organism: Lactobacillus helveticus

Mixed, incl. Putative adhesin, and Sigma-54 interaction domain, ATP-binding site 1: ALI52650.1, ALI52651.1, ALI52652.1, ALI52653.1, ALI52654.1, ALI52655.1, ALI53492.1, ALI52656.1, ALI52657.1, ALI53405.1, ALI53406.1, ALI53407.1, ALI53408.1
Sigma-54 interaction domain, ATP-binding site 1, and Putative adhesin: ALI52650.1, ALI52651.1, ALI52652.1, ALI52653.1, ALI52654.1
Mixed, incl. ABC-2 transporter-like, and Calycin: ALI52119.1, ALI52120.1, ALI52121.1, ALI52122.1, ALI52125.1, ALI52126.1, ALI52127.1, ALI52128.1, ALI53459.1, ALI53460.1, ALI53461.1, ALI52129.1, ALI52441.1
Mixed, incl. ABC-2 transporter-like, and NUDIX hydrolase, conserved site: ALI52125.1, ALI52126.1, ALI52127.1, ALI52128.1, ALI53459.1, ALI53460.1, ALI53461.1, ALI52441.1
Mixed, incl. Sigma-54 interaction domain, ATP-binding site 1, and Transporter complex: ALI52603.1, ALI52604.1, ALI52605.1, ALI52606.1, ALI52607.1, ALI52608.1, ALI52609.1
Mixed, incl. Uncharacterised protein family (UPF0236), and Mub B2-like domain: ALI51723.1, ALI51724.1, ALI51903.1, ALI52096.1, ALI52097.1, ALI52101.1, ALI52102.1, ALI53458.1, ALI52112.1, ALI52245.1, ALI52246.1, ALI52247.1, ALI52311.1, ALI52312.1, ALI52314.1, ALI52315.1, ALI52316.1, ALI52576.1, ALI52577.1, ALI52611.1, ALI52612.1, ALI52613.1, ALI52614.1, ALI52742.1, ALI52743.1, ALI53058.1, ALI53062.1, ALI53063.1, ALI53428.1, ALI53429.1, ALI53430.1
Mixed, incl. Uncharacterised protein family (UPF0236), and Mub B2-like domain: ALI51723.1, ALI51724.1, ALI51903.1, ALI52096.1, ALI52097.1, ALI52101.1, ALI52102.1, ALI53458.1, ALI52112.1, ALI52245.1, ALI52246.1, ALI52247.1, ALI52576.1, ALI52577.1, ALI52611.1, ALI52612.1, ALI52613.1, ALI52614.1, ALI52742.1, ALI52743.1, ALI53058.1, ALI53062.1, ALI53063.1
Mixed, incl. Uncharacterised protein family (UPF0236), and D-gluconate metabolic process: ALI51723.1, ALI51724.1, ALI51903.1, ALI53458.1, ALI52112.1, ALI52245.1, ALI52246.1, ALI52247.1, ALI52611.1, ALI52612.1, ALI52613.1, ALI52614.1, ALI53058.1, ALI53062.1, ALI53063.1
Mixed, incl. Uncharacterised protein family (UPF0236), and Protein of unknown function DUF3021: ALI51903.1, ALI53458.1, ALI52112.1, ALI52611.1, ALI52612.1, ALI52613.1, ALI52614.1, ALI53058.1
Mixed, incl. Mub B2-like domain, and Domain of unknown function (DUF4767): ALI52096.1, ALI52097.1, ALI52101.1, ALI52102.1, ALI52576.1, ALI52577.1, ALI52742.1, ALI52743.1
Mixed, incl. CTP metabolic process, and PDZ domain: pyrH, frr, ALI52413.1, ALI52414.1, ALI52415.1
Mixed, incl. Transposase, Helix-turn-helix domain, and Transposase, putative, helix-turn-helix domain: ALI52311.1, ALI52312.1, ALI52314.1, ALI52315.1, ALI52316.1
Mixed, incl. Mub B2-like domain, and Major facilitator superfamily domain: ALI51737.1, ALI53451.1, ALI51899.1, ALI51900.1, ALI52505.1, ALI52551.1, ALI53054.1, ALI53060.1, ALI53109.1, ALI53111.1, ALI53112.1, ALI53113.1, ALI53511.1, ALI53157.1, ALI53158.1, ALI53179.1, ALI53185.1, ALI53189.1
Mixed, incl. Mub B2-like domain, and Secreted: ALI51737.1, ALI52505.1, ALI52551.1, ALI53111.1, ALI53112.1, ALI53113.1, ALI53511.1
Mixed, incl. TrkA-C domain, and Transaminase activity: ALI53451.1, ALI51899.1, ALI51900.1, ALI53060.1, ALI53179.1, ALI53185.1, ALI53189.1
Mixed, incl. Protein deacylation, and Bacterial regulatory proteins, tetR family: ALI51732.1, ALI51733.1, ALI51734.1, ALI51735.1, ALI51736.1, ALI51758.1, ALI51917.1, ALI52110.1, ALI52516.1, ALI52517.1, ALI52518.1, ALI52546.1, ALI52547.1, ALI52548.1, ALI52549.1, ALI53491.1, ALI52621.1, ALI53059.1, ALI53142.1
Mixed, incl. Bacterial regulatory proteins, tetR family, and DHS-like NAD/FAD-binding domain superfamily: ALI51733.1, ALI51758.1, ALI51917.1, ALI52516.1, ALI52517.1, ALI52518.1, ALI53491.1, ALI52621.1, ALI53059.1, ALI53142.1
DHS-like NAD/FAD-binding domain superfamily, and RmlC-like cupin domain superfamily: ALI51733.1, ALI52516.1, ALI52517.1, ALI52518.1, ALI53142.1
HxlR-like helix-turn-helix, and GNAT domain: ALI52110.1, ALI52546.1, ALI52547.1, ALI52548.1, ALI52549.1
Mostly uncharacterized, incl. Cytidine deamination, and Suppression of phagosomal maturation: ALI51822.1, ALI53453.1, ALI51975.1, ALI51977.1, ALI51978.1, ALI51979.1, ALI51980.1, ALI52332.1, ALI52333.1, ALI53473.1, ALI52334.1, ALI53474.1, ALI52335.1, ALI52336.1, ALI52648.1, ALI52649.1, ALI53199.1, ALI53200.1, ALI53201.1, ALI53212.1, ALI53213.1
Mixed, incl. Cytidine deamination, and Suppression of phagosomal maturation: ALI51822.1, ALI53453.1, ALI51975.1, ALI51977.1, ALI51978.1, ALI51979.1, ALI51980.1, ALI52332.1, ALI52333.1, ALI53473.1, ALI52334.1, ALI53474.1, ALI52335.1, ALI52336.1
Mixed, incl. Cytidine deamination, and Nucleoside 2-deoxyribosyltransferase: ALI51822.1, ALI53473.1, ALI52334.1, ALI53474.1, ALI52335.1, ALI52336.1
ATP synthesis: atpC, atpD, atpG, atpA, atpH, atpF, atpE, atpB
Mixed, incl. Phosphoglycerate/bisphosphoglycerate mutase, active site, and Class I glutamine amidotransferase-like: ALI53453.1, ALI51975.1, ALI51977.1, ALI51978.1, ALI51979.1, ALI51980.1
Mixed, incl. Transposase sub-family, and Reverse transcriptase (RNA-dependent DNA polymerase): ALI53199.1, ALI53200.1, ALI53201.1, ALI53212.1, ALI53213.1
Mostly uncharacterized, incl. Organic cation transport, and Negative regulation of sporulation: ALI51795.1, ALI51796.1, ALI52250.1, ALI52622.1, ALI52623.1, ALI52624.1, ALI52625.1, ALI53166.1, ALI53167.1, ALI53168.1, ALI53169.1, ALI53198.1
Mixed, incl. Organic cation transport, and Major Facilitator Superfamily: ALI52250.1, ALI52622.1, ALI52623.1, ALI52624.1, ALI52625.1, ALI53198.1
Mixed, incl. Negative regulation of sporulation, and Alkylbase DNA N-glycosylase activity: ALI51795.1, ALI51796.1, ALI53166.1, ALI53167.1, ALI53168.1, ALI53169.1
Mixed, incl. Oxidoreductase activity, and ATPase-coupled cation transmembrane transporter activity: ALI51750.1, ALI51751.1, ALI52111.1, ALI52132.1, ALI53462.1, ALI52133.1, ALI53463.1, ALI52164.1, ALI52259.1, ALI52260.1, ALI52261.1, ALI52262.1, ALI52263.1, ALI52264.1, ALI52265.1, ALI52266.1, ALI52514.1, ALI52515.1, ALI52584.1, ALI52585.1, ALI52586.1, ALI52587.1, ALI52588.1, ALI52589.1, ALI52590.1, ALI52591.1, ALI52592.1, ALI52620.1, ALI52663.1, ALI52988.1, ALI53057.1, ALI53155.1, ALI53156.1, ALI53262.1, ALI53308.1, ALI53309.1, ALI53347.1, ALI53386.1, ALI53398.1, ALI53399.1, ALI53400.1, ALI53401.1, ALI53402.1, ALI53403.1, ALI53404.1, ALI53431.1, ALI53432.1, ALI53433.1, ALI53434.1, ALI53435.1, ALI53436.1
Mostly uncharacterized, incl. ATPase-coupled cation transmembrane transporter activity, and Homeostatic process: ALI52111.1, ALI52132.1, ALI53462.1, ALI52133.1, ALI53463.1, ALI52164.1, ALI52514.1, ALI52515.1, ALI52584.1, ALI52585.1, ALI52586.1, ALI52587.1, ALI52588.1, ALI52589.1, ALI52590.1, ALI52591.1, ALI52592.1, ALI52620.1, ALI52663.1, ALI53057.1, ALI53155.1, ALI53156.1, ALI53262.1, ALI53347.1, ALI53398.1, ALI53399.1, ALI53400.1, ALI53401.1, ALI53402.1, ALI53403.1, ALI53404.1, ALI53431.1, ALI53432.1, ALI53433.1, ALI53434.1, ALI53435.1, ALI53436.1
Mixed, incl. ATPase-coupled cation transmembrane transporter activity, and Homeostatic process: ALI52111.1, ALI52164.1, ALI52514.1, ALI52515.1, ALI52584.1, ALI52585.1, ALI52586.1, ALI52587.1, ALI52588.1, ALI52589.1, ALI52590.1, ALI52591.1, ALI52592.1, ALI52663.1, ALI53057.1, ALI53155.1, ALI53156.1, ALI53262.1, ALI53347.1, ALI53401.1, ALI53431.1, ALI53432.1, ALI53433.1, ALI53434.1, ALI53435.1, ALI53436.1
Mixed, incl. ATPase-coupled cation transmembrane transporter activity, and Cupredoxin: ALI52111.1, ALI52584.1, ALI52585.1, ALI52586.1, ALI52587.1, ALI52588.1, ALI52589.1, ALI52590.1, ALI52591.1, ALI52592.1, ALI53262.1, ALI53401.1, ALI53431.1, ALI53432.1, ALI53433.1, ALI53434.1, ALI53435.1, ALI53436.1
Mixed, incl. Ferritin-like, and Xenobiotic transport: ALI52584.1, ALI52585.1, ALI52586.1, ALI52587.1, ALI52588.1, ALI52589.1
Mixed, incl. Cupredoxin, and P-type ATPase, subfamily IB: ALI53431.1, ALI53432.1, ALI53433.1, ALI53434.1, ALI53435.1, ALI53436.1
Mixed, incl. Flavodoxin, and Collagen binding: ALI52164.1, ALI52663.1, ALI53057.1, ALI53155.1, ALI53156.1, ALI53347.1
Mixed, incl. YoeB-like toxin of bacterial type II toxin-antitoxin system, and CBS domain superfamily: ALI52620.1, ALI53398.1, ALI53399.1, ALI53400.1, ALI53402.1, ALI53403.1, ALI53404.1
Mixed, incl. Aldo-keto reductase, and Sugar (and other) transporter: ALI51750.1, ALI51751.1, ALI52259.1, ALI52260.1, ALI52261.1, ALI52262.1, ALI52263.1, ALI52264.1, ALI52265.1, ALI52266.1, ALI52988.1, ALI53308.1, ALI53309.1, ALI53386.1
Mixed, incl. Sugar (and other) transporter, and GW domain: ALI52259.1, ALI52260.1, ALI52261.1, ALI52262.1, ALI52263.1, ALI52264.1, ALI52265.1, ALI52266.1
Mixed, incl. NlpC/P60 family, and Surface layer protein A domain: ALI51849.1, ALI51850.1, ALI51851.1, ALI53235.1, ALI53236.1, ALI53237.1, ALI53515.1, ALI53238.1, ALI53239.1, ALI53363.1, ALI53364.1, ALI53365.1, ALI53366.1
NlpC/P60 family, and Archaea bacterial proteins of unknown function: ALI53235.1, ALI53236.1, ALI53237.1, ALI53515.1, ALI53238.1
